MapMan bin: Lipid metabolism > glycerolipid biosynthesis > phosphatidylethanolamine
Species: Durio zibethinus
Database: MapMan bin assignment (PLAZA 5.0)
Identifier: 5.2.4
Parent bin: Lipid metabolism > glycerolipid biosynthesis
Child terms with annotated genes: Lipid metabolism > glycerolipid biosynthesis > phosphatidylethanolamine > CDP-ethanolamine pathway (9); Lipid metabolism > glycerolipid biosynthesis > phosphatidylethanolamine > extramitochondrial phosphatidylserine decarboxylation pathway (1); Lipid metabolism > glycerolipid biosynthesis > phosphatidylethanolamine > mitochondrial phosphatidylserine decarboxylation pathway (10); Lipid metabolism > glycerolipid biosynthesis > phosphatidylethanolamine > lyso-phosphatidylethanolamine acyltransferase (LPEAT) (4)

Lipid metabolism > glycerolipid biosynthesis > phosphatidylethanolamine > CDP-ethanolamine pathway (9):
Duzib151G0012, Duzib150G0117, Duzib041G0595, Duzib168G1530, Duzib268G0194, Duzib116G0266, Duzib248G0341, Duzib168G1798, Duzib150G0552

Lipid metabolism > glycerolipid biosynthesis > phosphatidylethanolamine > extramitochondrial phosphatidylserine decarboxylation pathway (1):
Duzib132G0147

Lipid metabolism > glycerolipid biosynthesis > phosphatidylethanolamine > mitochondrial phosphatidylserine decarboxylation pathway (10):
Duzib170G0952, Duzib147G0642, Duzib168G0296, Duzib084G0278, Duzib150G0087, Duzib150G0643, Duzib187G0704, Duzib168G1271, Duzib116G0804, Duzib205G1394

Lipid metabolism > glycerolipid biosynthesis > phosphatidylethanolamine > lyso-phosphatidylethanolamine acyltransferase (LPEAT) (4):
- Duzib133G1143
- Duzib093G0973
- Duzib041G0703
- Duzib138G0903
